Enterobacter sp. EA-1
=====================

Carbohydrate-active enzymes of this genome, by CAZy family (locus or protein name [GenBank protein]).
Taxonomy ID: 2057026
Lineage: cellular organisms; Bacteria; Pseudomonadati; Pseudomonadota; Gammaproteobacteria; Enterobacterales; Enterobacteriaceae; Enterobacter; unclassified Enterobacter
Glycoside Hydrolases (GH) in 6 proteins; GlycosylTransferases (GT) in 13 proteins; Polysaccharide Lyases (PL) in 2 proteins

GH1
  CWS02_17980 (fragment) [AUP76844.1]
  CWS02_17975 (fragment) [AUP76843.1]
GH28
  CWS02_04990 (fragment) [AUP76339.1]
  CWS02_05000 (fragment) [AUP76341.1]
GH37
  CWS02_01365 (fragment) [AUP76199.1]
GHnc
  CWS02_01000 [AUP76196.1]
GT2
  CWS02_09560 (fragment) [AUP76471.1]
  CWS02_09555 (fragment) [AUP76470.1]
  CWS02_10720 (fragment) [AUP76533.1]
  CWS02_10685 (fragment) [AUP76526.1]
  CWS02_10700 (fragment) [AUP76529.1]
  CWS02_09550 (fragment) [AUP76469.1]
  CWS02_10705 (fragment) [AUP76530.1]
  CWS02_10695 (fragment) [AUP76528.1]
  CWS02_10715 (fragment) [AUP76532.1]
  CWS02_10690 (fragment) [AUP76527.1]
GT4
  CWS02_10680 (fragment) [AUP76525.1]
GT9
  CWS02_00855 (WaaF) (fragment) [AUP76192.1]
GT35
  CWS02_02075 (fragment) [AUP76219.1]
PL42
  CWS02_23110 (fragment) [AUP77012.1]
  CWS02_23105 (fragment) [AUP77011.1]